Organism: Allium sativum
Source: MapMan bin assignment (PLAZA 5.0)

Genes assigned to this bin (4):
Asa3G04285, Asa3G04286, Asa8G05062, Asa0G02629

MapMan bin: Secondary metabolism > terpenoids > mevalonate pathway > 3-hydroxy-3-methylglutaryl-CoA reductase
Identifier: 9.1.1.3
Parent bin: Secondary metabolism > terpenoids > mevalonate pathway
